Protein biosynthesis > ribosome biogenesis > large ribosomal subunit (LSU) > LSU proteome > component RPL28
Prasinoderma coloniale, MapMan bin assignment (PLAZA 5.0)

Identifier: 17.1.2.1.29
Parent bin: Protein biosynthesis > ribosome biogenesis > large ribosomal subunit (LSU) > LSU proteome

Genes assigned to this bin (1):
- PRCOL_00004511
